Glycine, serine, alanine, and threonine metabolism in Janibacter terrae NBRC 107853
Subsystem of EMBL GEMs Janibacter terrae NBRC 107853, a genome-scale metabolic model of Janibacter terrae NBRC 107853. It holds 4 reactions and 3 genes.
The model file names no subsystems; reactions are grouped by the subsystem or pathway that their identifiers have in BiGG, VMH, KEGG or MetaCyc, so a group may be only a fragment of its pathway.

reaction | equation | compartment | EC | gene rule | PMID
GLYATi: Glycine C acetyltransferase  irreversible | L-2-Amino-3-oxobutanoate + Coenzyme A → Acetyl-CoA + Glycine | cytosol | 2.3.1.37 | WP_082807486.1 | -
HSDx | L-Homoserine + Nicotinamide adenine dinucleotide ⇌ L-Aspartate 4-semialdehyde + H+ + Nicotinamide adenine dinucleotide - reduced | cytosol | 1.1.1.3 | WP_068325300.1 | -
THRA2i: L-allo-Threonine Aldolase | L-Allo-threonine → Acetaldehyde + Glycine | cytosol | 4.1.2.5 | WP_068325130.1 | -
THRAi: Threonine aldolase | L-Threonine → Acetaldehyde + Glycine | cytosol | 4.1.2.5 | WP_068325130.1 | -